# Carbapenem biosynthesis - Isorropodon fossajaponicum endosymbiont
KEGG pathway ifo00332
Organism: Isorropodon fossajaponicum endosymbiont (Prokaryotes > Bacteria > other Gammaproteobacteria > unclassified Gammaproteobacteria)
Projected from a reference pathway through KEGG orthologs, so not all of it need apply to this organism.
Class: Metabolism > Biosynthesis of other secondary metabolites

## Reactions
- L-Glutamate => L-Glutamyl 5-phosphate. ATP + L-Glutamate <=> ADP + L-Glutamyl 5-phosphate (R00239, EC 2.7.2.11). Catalysed by glutamate 5-kinase: proB (CVFO_0867).
- L-Glutamyl 5-phosphate => L-Glutamate 5-semialdehyde. L-Glutamate 5-semialdehyde + Orthophosphate + NADP+ <=> L-Glutamyl 5-phosphate + NADPH + H+ (R03313, EC 1.2.1.41). Catalysed by glutamate-5-semialdehyde dehydrogenase: proA (CVFO_1594).
